One subsystem of EMBL GEMs Actinomyces suimastitidis DSM 15538, a genome-scale metabolic model of Actinomyces suimastitidis DSM 15538: 12 reactions and 14 genes.
The model file names no subsystems; reactions are grouped by the subsystem or pathway that their identifiers have in BiGG, VMH, KEGG or MetaCyc, so a group may be only a fragment of its pathway.

- L-Aspartate + ATP <-> 4-Phospho-L-aspartate + ADP in the cytosol. Aspartate kinase (EC 2.7.2.4), encoded by WP_026460657.1.
- L-Aspartate 4-semialdehyde + NADP+ + Phosphate <-> 4-Phospho-L-aspartate + H+ + NADPH in the cytosol. Aspartate-semialdehyde dehydrogenase (EC 1.2.1.11), encoded by WP_026460656.1.
- L-Homoserine + NADP+ <-> L-Aspartate 4-semialdehyde + H+ + NADPH in the cytosol. Homoserine dehydrogenase (NADPH) (EC 1.1.1.3), encoded by WP_026460723.1.
- L-Aspartate 4-semialdehyde + Pyruvate -> 2,3-Dihydrodipicolinate + H+ + 2 H2O in the cytosol. Dihydrodipicolinate synthase, encoded by WP_026460752.1 or WP_026460876.1.
- 2,3-Dihydrodipicolinate + H+ + NADPH -> NADP+ + 2,3,4,5-Tetrahydrodipicolinate in the cytosol. Dihydrodipicolinate reductase (NADPH) (EC 1.3.1.26), encoded by WP_026460949.1.
- H2O + Succinyl-CoA + 2,3,4,5-Tetrahydrodipicolinate -> CoA + N-Succinyl-2-L-amino-6-oxoheptanedioate in the cytosol. Tetrahydrodipicolinate succinylase (EC 2.3.1.117), encoded by WP_026460470.1.
- 2-Oxoglutarate + N-Succinyl-LL-2,6-diaminoheptanedioate <-> L-Glutamate + N-Succinyl-2-L-amino-6-oxoheptanedioate in the cytosol. Succinyldiaminopimelate transaminase (EC 2.6.1.17), encoded by WP_026460468.1.
- ATP + L-Homoserine -> ADP + H+ + O-Phospho-L-homoserine in the cytosol. Homoserine kinase (EC 2.7.1.39), encoded by WP_026460724.1.
- H2O + O-Phospho-L-homoserine -> Phosphate + L-Threonine in the cytosol. Threonine synthase (EC 4.2.3.1), encoded by WP_026459881.1.
- H2O + N-Succinyl-LL-2,6-diaminoheptanedioate -> LL-2,6-Diaminoheptanedioate + Succinate in the cytosol. Succinyl-diaminopimelate desuccinylase (EC 3.5.1.18), encoded by WP_026460834.1 or WP_034285232.1.
- LL-2,6-Diaminoheptanedioate <-> Meso-2,6-Diaminoheptanedioate in the cytosol. Diaminopimelate epimerase (EC 5.1.1.7), encoded by WP_051259418.1.
- Meso-2,6-Diaminoheptanedioate + H+ -> CO2 + L-Lysine in the cytosol. Diaminopimelate decarboxylase (EC 4.1.1.20), encoded by WP_051259402.1.

Genes: WP_026460656.1, WP_026460657.1, WP_051259402.1, WP_051259418.1, WP_026460949.1, WP_026460752.1, WP_026460876.1, WP_026460723.1, WP_026460724.1, WP_026460834.1, WP_034285232.1, WP_026460468.1, WP_026460470.1, WP_026459881.1

Subsystem: Threonine and Lysine Metabolism